Oxidative phosphorylation in Craterostigmus tasmanianus

Class: Energy metabolism. Proteins placed by automatic annotation (unreviewed entries).

Member: cytochrome-c oxidase (EC 7.1.1.9). Genes: COI (F6KNK6), Q94WV6
  4 Fe(II)-[cytochrome c] + O2 + 8 H(+)(in) = 4 Fe(III)-[cytochrome c] + 2 H2O + 4 H(+)(out) [RHEA:11436]
